One subsystem of EMBL GEMs Actinomyces urinae Marseille P2225, a genome-scale metabolic model of Actinomyces urinae Marseille P2225: 8 reactions and 5 genes.
The model file names no subsystems; reactions are grouped by the subsystem or pathway that their identifiers have in BiGG, VMH, KEGG or MetaCyc, so a group may be only a fragment of its pathway.

- Nicotinamide adenine dinucleotide phosphate - reduced + Folate -> 7,8-Dihydrofolate + Nicotinamide adenine dinucleotide phosphate in the cytosol. Folate reductase (EC 1.5.1.3), encoded by WP_072340577.1.
- Glycolaldehyde + H2O + Nicotinamide adenine dinucleotide -> Glycolate + 2 H+ + Nicotinamide adenine dinucleotide - reduced in the cytosol. Glycolaldehyde dehydrogenase (EC 1.2.1.21), no gene assigned.
- ATP + 2 Amino 4 hydroxy 6 hydroxymethyl 7 8 dihydropteridine -> AMP + H+ + 2 Amino 4 hydroxy 6 hydroxymethyl 7 8 dihydropteridine diphosphate in the cytosol. 2-amino-4-hydroxy-6-hydroxymethyldihydropteridine diphosphokinase, encoded by WP_072343003.1.
- 4-Aminobenzoate + 2 Amino 4 hydroxy 6 hydroxymethyl 7 8 dihydropteridine diphosphate -> Dihydropteroate + Diphosphate in the cytosol. Dihydropteroate synthase (EC 2.5.1.15), encoded by WP_072343003.1 or WP_072343008.1.
- 5,10-Methylenetetrahydrofolate + Nicotinamide adenine dinucleotide phosphate <-> 5,10-Methenyltetrahydrofolate + Nicotinamide adenine dinucleotide phosphate - reduced in the cytosol. Methylenetetrahydrofolate dehydrogenase (NADP) (EC 1.5.1.5), encoded by WP_072340764.1.
- H2O + 5,10-Methenyltetrahydrofolate <-> 10-Formyltetrahydrofolate + H+ in the cytosol. Methenyltetrahydrofolate cyclohydrolase (EC 3.5.4.9), encoded by WP_072340764.1.
- 10-Formyltetrahydrofolate + H2O -> Formate + H+ + 5,6,7,8-Tetrahydrofolate in the cytosol. Formyltetrahydrofolate deformylase (EC 3.5.1.10), encoded by WP_072340778.1.
- 5,10-Methylenetetrahydrofolate + Nicotinamide adenine dinucleotide -> 5,10-Methenyltetrahydrofolate + Nicotinamide adenine dinucleotide - reduced in the cytosol. Methylenetetrahydrofolate dehydrogenase  NAD (EC 1.5.1.15), encoded by WP_072340764.1.

Genes: WP_072343003.1, WP_072343008.1, WP_072340577.1, WP_072340778.1, WP_072340764.1

Subsystem: Folate Metabolism